EMBL GEMs Pseudopedobacter saltans DSM 12145: Cell Envelope Biosynthesis
Organism: Pseudopedobacter saltans DSM 12145
100 reactions and 34 genes.
The model file names no subsystems; reactions are grouped by the subsystem or pathway that their identifiers have in BiGG, VMH, KEGG or MetaCyc, so a group may be only a fragment of its pathway.

- Acetoacetyl-ACP + H+ + NADPH <=> (3R)-3-Hydroxyacyl-[acyl-carrier protein] + NADP+ in the cytosol. 3-oxoacyl-[acyl-carrier-protein] reductase (n-C4:0) (EC 1.1.1.100), encoded by WP_013633509.1 or WP_013633557.1.
- (3R)-3-Hydroxyacyl-[acyl-carrier protein] => But-2-enoyl-[acyl-carrier protein] + H2O in the cytosol. 3-hydroxyacyl-[acyl-carrier-protein] dehydratase (n-C4:0) (EC 4.2.1.58), no gene assigned.
- But-2-enoyl-[acyl-carrier protein] + H+ + NADH => Butyryl-ACP (n-C4:0ACP) + NAD+ in the cytosol. Enoyl-[acyl-carrier-protein] reductase (NADH) (n-C4:0) (EC 2.3.1.-), encoded by WP_013631744.1.
- Butyryl-ACP (n-C4:0ACP) + H+ + Malonyl-[acyl-carrier protein] => 3-Oxohexanoyl-[acyl-carrier protein] + Acyl carrier protein + CO2 in the cytosol. 3-oxoacyl-[acyl-carrier-protein] synthase (n-C6:0) (EC 2.3.1.86), encoded by WP_013631743.1 or WP_013633782.1 or WP_013634031.1 or WP_013634325.1.
- 3-Oxohexanoyl-[acyl-carrier protein] + H+ + NADPH <=> (R)-3-Hydroxyhexanoyl-[acyl-carrier protein] + NADP+ in the cytosol. 3-oxoacyl-[acyl-carrier-protein] reductase (n-C6:0) (EC 2.3.1.86), encoded by WP_013633509.1 or WP_013633557.1.
- (R)-3-Hydroxyhexanoyl-[acyl-carrier protein] => H2O + Trans-Hex-2-enoyl-[acyl-carrier protein] in the cytosol. 3-hydroxyacyl-[acyl-carrier-protein] dehydratase (n-C6:0) (EC 4.2.1.59), no gene assigned.
- H+ + NADH + Trans-Hex-2-enoyl-[acyl-carrier protein] => Hexanoyl-ACP (n-C6:0ACP) + NAD+ in the cytosol. Enoyl-[acyl-carrier-protein] reductase (NADH) (n-C6:0) (EC 2.3.1.-), encoded by WP_013631744.1.
- H+ + Hexanoyl-ACP (n-C6:0ACP) + Malonyl-[acyl-carrier protein] => 3-Oxooctanoyl-[acyl-carrier protein] + Acyl carrier protein + CO2 in the cytosol. 3-oxoacyl-[acyl-carrier-protein] synthase (n-C8:0) (EC 2.3.1.86), encoded by WP_013631743.1 or WP_013633782.1 or WP_013634031.1 or WP_013634325.1.
- 3-Oxooctanoyl-[acyl-carrier protein] + H+ + NADPH <=> (R)-3-Hydroxyoctanoyl-[acyl-carrier protein] + NADP+ in the cytosol. 3-oxoacyl-[acyl-carrier-protein] reductase (n-C8:0) (EC 2.3.1.86), encoded by WP_013633509.1 or WP_013633557.1.
- (R)-3-Hydroxyoctanoyl-[acyl-carrier protein] => H2O + Trans-Oct-2-enoyl-[acyl-carrier protein] in the cytosol. 3-hydroxyacyl-[acyl-carrier-protein] dehydratase (n-C8:0) (EC 4.2.1.59), no gene assigned.
- H+ + NADH + Trans-Oct-2-enoyl-[acyl-carrier protein] => NAD+ + Octanoyl-ACP (n-C8:0ACP) in the cytosol. Enoyl-[acyl-carrier-protein] reductase (NADH) (n-C8:0) (EC 2.3.1.-), encoded by WP_013631744.1.
- H+ + Malonyl-[acyl-carrier protein] + Octanoyl-ACP (n-C8:0ACP) => 3-Oxodecanoyl-[acyl-carrier protein] + Acyl carrier protein + CO2 in the cytosol. 3-oxoacyl-[acyl-carrier-protein] synthase (n-C10:0) (EC 2.3.1.86), encoded by WP_013631743.1 or WP_013633782.1 or WP_013634031.1 or WP_013634325.1.
- 3-Oxodecanoyl-[acyl-carrier protein] + H+ + NADPH <=> (R)-3-Hydroxydecanoyl-[acyl-carrier protein] + NADP+ in the cytosol. 3-oxoacyl-[acyl-carrier-protein] reductase (n-C10:0) (EC 2.3.1.86), encoded by WP_013633509.1 or WP_013633557.1.
- (R)-3-Hydroxydecanoyl-[acyl-carrier protein] => H2O + Trans-Dec-2-enoyl-[acyl-carrier protein] in the cytosol. 3-hydroxyacyl-[acyl-carrier-protein] dehydratase (n-C10:0) (EC 4.2.1.59), no gene assigned.
- H+ + NADH + Trans-Dec-2-enoyl-[acyl-carrier protein] => Decanoyl-ACP (n-C10:0ACP) + NAD+ in the cytosol. Enoyl-[acyl-carrier-protein] reductase (NADH) (n-C10:0) (EC 2.3.1.-), encoded by WP_013631744.1.
- Decanoyl-ACP (n-C10:0ACP) + H+ + Malonyl-[acyl-carrier protein] => 3-Oxododecanoyl-[acyl-carrier protein] + Acyl carrier protein + CO2 in the cytosol. 3-oxoacyl-[acyl-carrier-protein] synthase (n-C12:0) (EC 2.3.1.86), encoded by WP_013631743.1 or WP_013633782.1 or WP_013634031.1 or WP_013634325.1.
- 3-Oxododecanoyl-[acyl-carrier protein] + H+ + NADPH <=> (R)-3-Hydroxydodecanoyl-[acyl-carrier protein] + NADP+ in the cytosol. 3-oxoacyl-[acyl-carrier-protein] reductase (n-C12:0) (EC 2.3.1.86), encoded by WP_013633509.1 or WP_013633557.1.
- (R)-3-Hydroxydodecanoyl-[acyl-carrier protein] => H2O + Trans-Dodec-2-enoyl-[acyl-carrier protein] in the cytosol. 3-hydroxyacyl-[acyl-carrier-protein] dehydratase (n-C12:0) (EC 4.2.1.59), no gene assigned.
- H+ + NADH + Trans-Dodec-2-enoyl-[acyl-carrier protein] => Dodecanoyl-ACP (n-C12:0ACP) + NAD+ in the cytosol. Enoyl-[acyl-carrier-protein] reductase (NADH) (n-C12:0) (EC 2.3.1.-), encoded by WP_013631744.1.
- Dodecanoyl-ACP (n-C12:0ACP) + H+ + Malonyl-[acyl-carrier protein] => 3-Oxotetradecanoyl-[acyl-carrier protein] + Acyl carrier protein + CO2 in the cytosol. 3-oxoacyl-[acyl-carrier-protein] synthase (n-C14:0) (EC 2.3.1.86), encoded by WP_013631743.1 or WP_013633782.1 or WP_013634031.1 or WP_013634325.1.
- 3-Oxotetradecanoyl-[acyl-carrier protein] + H+ + NADPH <=> (R)-3-Hydroxytetradecanoyl-[acyl-carrier protein] + NADP+ in the cytosol. 3-oxoacyl-[acyl-carrier-protein] reductase (n-C14:0) (EC 2.3.1.86), encoded by WP_013633509.1 or WP_013633557.1.
- (R)-3-Hydroxytetradecanoyl-[acyl-carrier protein] => H2O + Trans-Tetradec-2-enoyl-[acyl-carrier protein] in the cytosol. 3-hydroxyacyl-[acyl-carrier-protein] dehydratase (n-C14:0) (EC 4.2.1.59), no gene assigned.
- H+ + NADH + Trans-Tetradec-2-enoyl-[acyl-carrier protein] => Myristoyl-ACP (n-C14:0ACP) + NAD+ in the cytosol. Enoyl-[acyl-carrier-protein] reductase (NADH) (n-C14:0) (EC 2.3.1.-), encoded by WP_013631744.1.
- H+ + Malonyl-[acyl-carrier protein] + Myristoyl-ACP (n-C14:0ACP) => 3-Oxohexadecanoyl-[acyl-carrier protein] + Acyl carrier protein + CO2 in the cytosol. 3-oxoacyl-[acyl-carrier-protein] synthase (n-C16:0) (EC 2.3.1.86), encoded by WP_013631743.1 or WP_013633782.1 or WP_013634031.1 or WP_013634325.1.
- 3-Oxohexadecanoyl-[acyl-carrier protein] + H+ + NADPH <=> R-3-hydroxypalmitoyl-[acyl-carrier protein] + NADP+ in the cytosol. 3-oxoacyl-[acyl-carrier-protein] reductase (n-C16:0) (EC 2.3.1.86), encoded by WP_013633509.1 or WP_013633557.1.
- R-3-hydroxypalmitoyl-[acyl-carrier protein] => H2O + Trans-Hexadec-2-enoyl-[acyl-carrier protein] in the cytosol. 3-hydroxyacyl-[acyl-carrier-protein] dehydratase (n-C16:0) (EC 4.2.1.59), no gene assigned.
- H+ + NADH + Trans-Hexadec-2-enoyl-[acyl-carrier protein] => NAD+ + Palmitoyl-ACP (n-C16:0ACP) in the cytosol. Enoyl-[acyl-carrier-protein] reductase (NADH) (n-C16:0) (EC 1.3.1.9), encoded by WP_013631744.1.
- H+ + Malonyl-[acyl-carrier protein] + Palmitoyl-ACP (n-C16:0ACP) => 3-Oxooctadecanoyl-[acyl-carrier protein] + Acyl carrier protein + CO2 in the cytosol. 3-oxoacyl-[acyl-carrier-protein] synthase (n-C18:0) (EC 2.3.1.41), encoded by WP_013631743.1 or WP_013633782.1 or WP_013634031.1 or WP_013634325.1.
- 3-Oxooctadecanoyl-[acyl-carrier protein] + H+ + NADPH <=> (R)-3-Hydroxyoctadecanoyl-[acyl-carrier protein] + NADP+ in the cytosol. 3-oxoacyl-[acyl-carrier-protein] reductase (n-C18:0) (EC 1.1.1.100), encoded by WP_013633509.1 or WP_013633557.1.
- (R)-3-Hydroxyoctadecanoyl-[acyl-carrier protein] => H2O + Trans-octadec-2-enoyl-[acyl-carrier protein] in the cytosol. 3-hydroxyacyl-[acyl-carrier-protein] dehydratase (n-C18:0) (EC 4.2.1.61), no gene assigned.
- H+ + NADH + Trans-octadec-2-enoyl-[acyl-carrier protein] => NAD+ + Octadecanoyl-ACP (n-C18:0ACP) in the cytosol. Enoyl-[acyl-carrier-protein] reductase (NADH) (n-C18:0) (EC 1.3.1.9), encoded by WP_013631744.1.
- H+ + NADPH + Trans-octadec-2-enoyl-[acyl-carrier protein] => NADP+ + Octadecanoyl-ACP (n-C18:0ACP) in the cytosol. Enoyl-[acyl-carrier-protein] reductase (NADPH) (n-C18:0) (EC 1.3.1.10), encoded by WP_013631744.1.
- Acyl carrier protein + ATP + Tetradecanoate (n-C14:0) => AMP + Myristoyl-ACP (n-C14:0ACP) + Diphosphate in the cytosol. Acyl-[acyl-carrier-protein] synthetase (n-C14:0) (EC 6.2.1.20), no gene assigned.
- Acyl carrier protein + ATP + Hexadecenoate (n-C16:1) => AMP + Cis-hexadec-9-enoyl-[acyl-carrier protein] (n-C16:1) + Diphosphate in the cytosol. Acyl-[acyl-carrier-protein] synthetase  (n-C16:1), no gene assigned.
- H+ + Cis-hexadec-9-enoyl-[acyl-carrier protein] (n-C16:1) + Malonyl-[acyl-carrier protein] => 3-oxo-cis-vacc-11-enoyl-[acyl-carrier protein] + Acyl carrier protein + CO2 in the cytosol. 3-oxoacyl-[acyl-carrier-protein] synthase (n-C18:1) (EC 2.3.1.179), encoded by WP_013631743.1 or WP_013633782.1 or WP_013634031.1 or WP_013634325.1.
- 3-oxo-cis-vacc-11-enoyl-[acyl-carrier protein] + H+ + NADPH => (R)-3-hydroxy-cis-vacc-11-enoyl-[acyl-carrier protein] + NADP+ in the cytosol. 3-oxoacyl-[acyl-carrier-protein] reductase (n-C18:1) (EC 1.1.1.100), encoded by WP_013633509.1 or WP_013633557.1.
- (R)-3-hydroxy-cis-vacc-11-enoyl-[acyl-carrier protein] => H2O + Trans-3-cis-11-vacceoyl-[acyl-carrier protein] in the cytosol. 3-hydroxyacyl-[acyl-carrier-protein] dehydratase (n-C18:1) (EC 4.2.1.61), no gene assigned.
- H+ + NADH + Trans-3-cis-11-vacceoyl-[acyl-carrier protein] => NAD+ + Cis-octadec-11-enoyl-[acyl-carrier protein] (n-C18:1) in the cytosol. Enoyl-[acyl-carrier-protein] reductase (NADH) (n-C18:1) (EC 1.3.1.9), encoded by WP_013631744.1.
- H+ + NADPH + Trans-3-cis-11-vacceoyl-[acyl-carrier protein] => NADP+ + Cis-octadec-11-enoyl-[acyl-carrier protein] (n-C18:1) in the cytosol. Enoyl-[acyl-carrier-protein] reductase (NADPH) (n-C18:1) (EC 1.3.1.10), encoded by WP_013631744.1.
- Acyl carrier protein + ATP + Octadecenoate (n-C18:1) => AMP + Cis-octadec-11-enoyl-[acyl-carrier protein] (n-C18:1) + Diphosphate in the cytosol. Acyl-[acyl-carrier-protein] synthetase  (n-C18:1), no gene assigned.
- Acyl carrier protein + ATP + Octadecanoate (n-C18:0) => AMP + Octadecanoyl-ACP (n-C18:0ACP) + Diphosphate in the cytosol. Acyl-[acyl-carrier-protein] synthetase  (n-C18:0) (EC 6.2.1.20), no gene assigned.
- H+ + NADPH + Trans-Hexadec-2-enoyl-[acyl-carrier protein] => NADP+ + Palmitoyl-ACP (n-C16:0ACP) in the cytosol. Enoyl-[acyl-carrier-protein] reductase (NADPH) (n-C16:0) (EC 1.3.1.10), encoded by WP_013631744.1.
- H+ + NADPH + Trans-Tetradec-2-enoyl-[acyl-carrier protein] => Myristoyl-ACP (n-C14:0ACP) + NADP+ in the cytosol. Enoyl-[acyl-carrier-protein] reductase (NADPH) (n-C14:0) (EC 2.3.1.86), encoded by WP_013631744.1.
- H+ + NADPH + Trans-Dodec-2-enoyl-[acyl-carrier protein] => Dodecanoyl-ACP (n-C12:0ACP) + NADP+ in the cytosol. Enoyl-[acyl-carrier-protein] reductase (NADPH) (n-C12:0) (EC 2.3.1.86), encoded by WP_013631744.1.
- H+ + NADPH + Trans-Dec-2-enoyl-[acyl-carrier protein] => Decanoyl-ACP (n-C10:0ACP) + NADP+ in the cytosol. Enoyl-[acyl-carrier-protein] reductase (NADPH) (n-C10:0) (EC 2.3.1.86), encoded by WP_013631744.1.
- Trans-Dec-2-enoyl-[acyl-carrier protein] <=> Cis-dec-3-enoyl-[acyl-carrier protein] (n-C10:1) in the cytosol. Trans-2-decenoyl-ACP isomerase, no gene assigned.
- Cis-dec-3-enoyl-[acyl-carrier protein] (n-C10:1) + H+ + Malonyl-[acyl-carrier protein] => 3-oxo-cis-dodec-5-enoyl-[acyl-carrier protein] + Acyl carrier protein + CO2 in the cytosol. 3-oxoacyl-[acyl-carrier-protein] synthase (n-C12:1) (EC 2.3.1.41), encoded by WP_013631743.1 or WP_013633782.1 or WP_013634031.1 or WP_013634325.1.
- 3-oxo-cis-dodec-5-enoyl-[acyl-carrier protein] + H+ + NADPH => (R)-3-hydroxy-cis-dodec-5-enoyl-[acyl-carrier protein] + NADP+ in the cytosol. 3-oxoacyl-[acyl-carrier-protein] reductase (n-C12:1) (EC 1.1.1.100), encoded by WP_013633509.1 or WP_013633557.1.
- (R)-3-hydroxy-cis-dodec-5-enoyl-[acyl-carrier protein] => H2O + Trans-3-cis-5-dodecenoyl-[acyl-carrier protein] in the cytosol. 3-hydroxyacyl-[acyl-carrier-protein] dehydratase (n-C12:1) (EC 4.2.1.61), no gene assigned.
- H+ + NADH + Trans-3-cis-5-dodecenoyl-[acyl-carrier protein] => Cis-dodec-5-enoyl-[acyl-carrier protein] (n-C12:1) + NAD+ in the cytosol. Enoyl-[acyl-carrier-protein] reductase (NADH) (n-C12:1) (EC 1.3.1.9), encoded by WP_013631744.1.
- Cis-dodec-5-enoyl-[acyl-carrier protein] (n-C12:1) + H+ + Malonyl-[acyl-carrier protein] => 3-oxo-cis-myristol-7-eoyl-[acyl-carrier protein] + Acyl carrier protein + CO2 in the cytosol. 3-oxoacyl-[acyl-carrier-protein] synthase (n-C14:1) (EC 2.3.1.41), encoded by WP_013631743.1 or WP_013633782.1 or WP_013634031.1 or WP_013634325.1.
- 3-oxo-cis-myristol-7-eoyl-[acyl-carrier protein] + H+ + NADPH => (R)-3-hydroxy-cis-myristol-7-eoyl-[acyl-carrier protein] + NADP+ in the cytosol. 3-oxoacyl-[acyl-carrier-protein] reductase (n-C14:1) (EC 1.1.1.100), encoded by WP_013633509.1 or WP_013633557.1.
- (R)-3-hydroxy-cis-myristol-7-eoyl-[acyl-carrier protein] => H2O + Trans-3-cis-7-myristoleoyl-[acyl-carrier protein] in the cytosol. 3-hydroxyacyl-[acyl-carrier-protein] dehydratase (n-C14:1) (EC 4.2.1.61), no gene assigned.
- H+ + NADH + Trans-3-cis-7-myristoleoyl-[acyl-carrier protein] => NAD+ + Cis-tetradec-7-enoyl-[acyl-carrier protein] (n-C14:1) in the cytosol. Enoyl-[acyl-carrier-protein] reductase (NADH) (n-C14:1) (EC 1.3.1.9), encoded by WP_013631744.1.
- H+ + Malonyl-[acyl-carrier protein] + Cis-tetradec-7-enoyl-[acyl-carrier protein] (n-C14:1) => 3-oxo-cis-palm-9-eoyl-[acyl-carrier protein] + Acyl carrier protein + CO2 in the cytosol. 3-oxoacyl-[acyl-carrier-protein] synthase (n-C16:1) (EC 2.3.1.41), encoded by WP_013631743.1 or WP_013633782.1 or WP_013634031.1 or WP_013634325.1.
- 3-oxo-cis-palm-9-eoyl-[acyl-carrier protein] + H+ + NADPH => (R)-3-hydroxy-cis-palm-9-eoyl-[acyl-carrier protein] + NADP+ in the cytosol. 3-oxoacyl-[acyl-carrier-protein] reductase (n-C16:1) (EC 1.1.1.100), encoded by WP_013633509.1 or WP_013633557.1.
- (R)-3-hydroxy-cis-palm-9-eoyl-[acyl-carrier protein] => H2O + Trans-3-cis-9-palmitoleoyl-[acyl-carrier protein] in the cytosol. 3-hydroxyacyl-[acyl-carrier-protein] dehydratase (n-C16:1) (EC 4.2.1.61), no gene assigned.
- H+ + NADH + Trans-3-cis-9-palmitoleoyl-[acyl-carrier protein] => Cis-hexadec-9-enoyl-[acyl-carrier protein] (n-C16:1) + NAD+ in the cytosol. Enoyl-[acyl-carrier-protein] reductase (NADH) (n-C16:1) (EC 1.3.1.9), encoded by WP_013631744.1.
- H+ + NADPH + Trans-3-cis-9-palmitoleoyl-[acyl-carrier protein] => Cis-hexadec-9-enoyl-[acyl-carrier protein] (n-C16:1) + NADP+ in the cytosol. Enoyl-[acyl-carrier-protein] reductase (NADPH) (n-C16:1) (EC 1.3.1.10), encoded by WP_013631744.1.
- H+ + NADPH + Trans-3-cis-7-myristoleoyl-[acyl-carrier protein] => NADP+ + Cis-tetradec-7-enoyl-[acyl-carrier protein] (n-C14:1) in the cytosol. Enoyl-[acyl-carrier-protein] reductase (NADPH) (n-C14:1) (EC 1.3.1.10), encoded by WP_013631744.1.
- H+ + NADPH + Trans-3-cis-5-dodecenoyl-[acyl-carrier protein] => Cis-dodec-5-enoyl-[acyl-carrier protein] (n-C12:1) + NADP+ in the cytosol. Enoyl-[acyl-carrier-protein] reductase (NADPH) (n-C12:1) (EC 1.3.1.10), encoded by WP_013631744.1.
- H+ + NADPH + Trans-Oct-2-enoyl-[acyl-carrier protein] => NADP+ + Octanoyl-ACP (n-C8:0ACP) in the cytosol. Enoyl-[acyl-carrier-protein] reductase (NADPH) (n-C8:0) (EC 2.3.1.86), encoded by WP_013631744.1.
- H+ + NADPH + Trans-Hex-2-enoyl-[acyl-carrier protein] => Hexanoyl-ACP (n-C6:0ACP) + NADP+ in the cytosol. Enoyl-[acyl-carrier-protein] reductase (NADPH) (n-C6:0) (EC 2.3.1.86), encoded by WP_013631744.1.
- But-2-enoyl-[acyl-carrier protein] + H+ + NADPH => Butyryl-ACP (n-C4:0ACP) + NADP+ in the cytosol. Enoyl-[acyl-carrier-protein] reductase (NADPH) (n-C4:0) (EC 2.3.1.86), encoded by WP_013631744.1.
- 2 D-Alanine + ATP <=> ADP + D-Alanyl-D-alanine + H+ + Phosphate in the cytosol. D-alanine-D-alanine ligase (reversible) (EC 6.3.2.4), encoded by WP_013632145.1.
- D-Alanyl-D-alanine + ATP + UDP-N-acetylmuramoyl-L-alanyl-D-gamma-glutamyl-meso-2,6-diaminopimelate => ADP + H+ + Phosphate + UDP-N-acetylmuramoyl-L-alanyl-D-glutamyl-meso-2,6-diaminopimeloyl-D-alanyl-D-alanine in the cytosol. UDP-N-acetylmuramoyl-L-alanyl-D-glutamyl-meso-2,6-diaminopimeloyl-D-alanyl-D-alanine synthetase (EC 6.3.2.10), encoded by WP_013633874.1.
- Undecaprenyl phosphate + UDP-N-acetylmuramoyl-L-alanyl-D-glutamyl-meso-2,6-diaminopimeloyl-D-alanyl-D-alanine => Undecaprenyl-diphospho-N-acetylmuramoyl-L-alanyl-D-glutamyl-meso-2,6-diaminopimeloyl-D-alanyl-D-alanine + UMP in the cytosol. Phospho-N-acetylmuramoyl-pentapeptide-transferase (meso-2,6-diaminopimelate) (EC 2.7.8.13), encoded by WP_013631220.1.
- UDP-N-acetyl-D-glucosamine + Undecaprenyl-diphospho-N-acetylmuramoyl-L-alanyl-D-glutamyl-meso-2,6-diaminopimeloyl-D-alanyl-D-alanine => H+ + Undecaprenyl-diphospho-N-acetylmuramoyl-(N-acetylglucosamine)-L-ala-D-glu-meso-2,6-diaminopimeloyl-D-ala-D-ala + UDP in the cytosol. UDP-N-acetylglucosamine-N-acetylmuramyl-(pentapeptide)pyrophosphoryl-undecaprenol N-acetylglucosamine transferase (EC 2.4.1.227), encoded by WP_013631223.1.
- H2O + Tetradecanoyl-CoA (n-C14:0CoA) => CoA + H+ + Tetradecanoate (n-C14:0) in the cytosol. Fatty-acid-CoA thioesterase (tetradecanoate) (EC 3.1.2.2), encoded by WP_013632153.1.
- H2O + Palmitoyl-CoA (n-C16:0CoA) => CoA + H+ + Hexadecanoate (n-C16:0) in the cytosol. Fatty-acid-CoA thioesterase (hexadecanoate) (EC 3.1.2.22), encoded by WP_013632153.1.
- ATP [cytosol] + CoA [cytosol] + Dodecanoate (n-C12:0) [periplasm] + H+ [periplasm] => AMP [cytosol] + Dodecanoyl-CoA (n-C12:0CoA) [cytosol] + H+ [cytosol] + Diphosphate [cytosol]. Fatty-acid-CoA ligase (dodecanoate transport via vectoral Co-A coupling), no gene assigned.
- ATP [cytosol] + CoA [cytosol] + H+ [periplasm] + Tetradecenoate (n-C14:1) [periplasm] => AMP [cytosol] + H+ [cytosol] + Diphosphate [cytosol] + Tetradecenoyl-CoA (n-C14:1CoA) [cytosol]. Fatty-acid-CoA ligase (tetradecenoate transport via vectoral Co-A coupling), no gene assigned.
- ATP [cytosol] + CoA [cytosol] + H+ [periplasm] + Hexadecenoate (n-C16:1) [periplasm] => AMP [cytosol] + H+ [cytosol] + Hexadecenoyl-CoA (n-C16:1CoA) [cytosol] + Diphosphate [cytosol]. Fatty-acid-CoA ligase (hexadecenoate transport via vectoral Co-A coupling), no gene assigned.
- H2O + Hexadecenoyl-CoA (n-C16:1CoA) => CoA + H+ + Hexadecenoate (n-C16:1) in the cytosol. Fatty-acid-CoA thioesterase (hexadecenoate), encoded by WP_013632153.1.
- Acetyl-CoA + D-Glucosamine 1-phosphate => N-Acetyl-D-glucosamine 1-phosphate + CoA + H+ in the cytosol. Glucosamine-1-phosphate N-acetyltransferase (EC 2.3.1.157), encoded by WP_013632421.1 or WP_013634253.1.
- N-Acetyl-D-glucosamine 1-phosphate + H+ + UTP => Diphosphate + UDP-N-acetyl-D-glucosamine in the cytosol. UDP-N-acetylglucosamine diphosphorylase (EC 2.7.7.23), encoded by WP_013632421.1 or WP_013634253.1.
- Phosphoenolpyruvate + UDP-N-acetyl-D-glucosamine => Phosphate + UDP-N-acetyl-3-O-(1-carboxyvinyl)-D-glucosamine in the cytosol. UDP-N-acetylglucosamine 1-carboxyvinyltransferase (EC 2.5.1.7), encoded by WP_041537315.1.
- H+ + NADPH + UDP-N-acetyl-3-O-(1-carboxyvinyl)-D-glucosamine => NADP+ + UDP-N-acetylmuramate in the cytosol. UDP-N-acetylenolpyruvoylglucosamine reductase (EC 1.3.1.98), encoded by WP_013633486.1.
- L-Alanine + ATP + UDP-N-acetylmuramate => ADP + H+ + Phosphate + UDP-N-acetylmuramoyl-L-alanine in the cytosol. UDP-N-acetylmuramoyl-L-alanine synthetase (EC 6.3.2.8), encoded by WP_013631224.1.
- ATP + D-Glutamate + UDP-N-acetylmuramoyl-L-alanine => ADP + H+ + Phosphate + UDP-N-acetylmuramoyl-L-alanyl-D-glutamate in the cytosol. UDP-N-acetylmuramoyl-L-alanyl-D-glutamate synthetase (EC 6.3.2.9), encoded by WP_013631221.1.
- Meso-2,6-Diaminoheptanedioate + ATP + UDP-N-acetylmuramoyl-L-alanyl-D-glutamate => ADP + H+ + Phosphate + UDP-N-acetylmuramoyl-L-alanyl-D-gamma-glutamyl-meso-2,6-diaminopimelate in the cytosol. UDP-N-acetylmuramoyl-L-alanyl-D-glutamyl-meso-2,6-diaminopimelate synthetase (EC 6.3.2.13), encoded by WP_013631219.1.
- CTP + D-Glucose 1-phosphate + H+ <=> Diphosphate + CDP-glucose in the cytosol. Alpha-D-glucose cytidylyltransferase (EC 2.7.7.33), no gene assigned.
- CDP-glucose => H2O + CDP-4-dehydro-6-deoxy-D-glucose in the cytosol. CDP glucose 4 6 dehydratase (EC 4.2.1.45), no gene assigned.
- H+ + NADH + CDP-4-dehydro-6-deoxy-D-glucose => H2O + NAD+ + CDP-4-dehydro-3-6-dideoxy-D-glucose in the cytosol. CDP 4 dehydro 6 deoxyglucose reductase, no gene assigned.
- H+ + NADH + CDP-4-dehydro-3-6-dideoxy-D-glucose => NAD+ + CDP-abequose in the cytosol. CDP abequose synthase, no gene assigned.
- DTTP + D-Glucose 1-phosphate + H+ => DTDPglucose + Diphosphate in the cytosol. Glucose-1-phosphate thymidylyltransferase (EC 2.7.7.24), encoded by WP_013634245.1.
- DTDPglucose => DTDP-4-dehydro-6-deoxy-D-glucose + H2O in the cytosol. DTDPglucose 4,6-dehydratase (EC 4.2.1.46), encoded by WP_013633349.1 or WP_013633567.1 or WP_013634856.1.
- DTDP-4-dehydro-6-deoxy-D-glucose => DTDP-4-dehydro-6-deoxy-L-mannose in the cytosol. DTDP-4-dehydrorhamnose 3,5-epimerase (EC 5.1.3.13), encoded by WP_013633636.1.
- DTDP-4-dehydro-6-deoxy-L-mannose + H+ + NADPH => DTDP-L-rhamnose + NADP+ in the cytosol. DTDP-4-dehydrorhamnose reductase (EC 1.1.1.133), encoded by WP_013633377.1.
- D-Glucose 1-phosphate + H+ + UTP => Diphosphate + UDPglucose in the cytosol. UTP-glucose-1-phosphate uridylyltransferase (irreversible) (EC 2.7.7.9), encoded by WP_013632062.1.
- H2O + 2 NAD+ + UDPglucose => 3 H+ + 2 NADH + UDP-D-glucuronate in the cytosol. UDPglucose 6-dehydrogenase (EC 1.1.1.22), encoded by WP_013634853.1.
- D-Fructose 6-phosphate + L-Glutamine => D-Glucosamine 6-phosphate + L-Glutamate in the cytosol. Glutamine-fructose-6-phosphate transaminase (EC 2.6.1.16), encoded by WP_013633846.1.
- D-Glucosamine 1-phosphate <=> D-Glucosamine 6-phosphate in the cytosol. Phosphoglucosamine mutase (EC 5.4.2.10), no gene assigned.
- D-Glutamate <=> L-Glutamate in the cytosol. Glutamate racemase (EC 5.1.1.3), encoded by WP_013632990.1.
- GDP + H+ + D-Mannose 1-phosphate => GDP-D-mannose + Phosphate in the cytosol. Mannose-1-phosphate guanylyltransferase (GDP) (EC 2.7.7.22), encoded by WP_013632092.1.
- H2O + 1D-myo-Inositol 1-phosphate => Myo-Inositol + Phosphate in the cytosol. Myo-inositol 1-phosphatase (EC 3.1.3.25), encoded by WP_013631998.1.
- Acetyl-CoA + Undecaprenyl diphosphate galactose-rhamnose-mannose-abequose => CoA + Undecaprenyl diphosphate galactose-rhamnose-mannose-abequose-acetyl in the cytosol. O-antigen Acetyl-Transferase, no gene assigned.
- H2O + Undecaprenyl diphosphate => H+ + Phosphate + Undecaprenyl phosphate in the cytosol. Undecaprenyl-diphosphatase, encoded by WP_013631334.1 or WP_013633115.1.
- Undecaprenyl phosphate + Uridine 5''-diphospho-{beta}-4-deoxy-4-amino-L-arabinose => Undecaprenyl phosphate-4-amino-4-deoxy-L-arabinose + UDP in the cytosol. Undecaprenyl phosphate 4-amino-4-deoxy L-arabinose synthase, encoded by WP_013633821.1.
- H2O + Undecaprenyl diphosphate => H+ + Phosphate + Undecaprenyl phosphate in the extracellular space. Undecaprenyl-diphosphatase (periplasm), encoded by WP_013631334.1.

Genes: WP_013633509.1, WP_013633557.1, WP_013631743.1, WP_013633782.1, WP_013634031.1, WP_013634325.1, WP_013632145.1, WP_013631744.1, WP_013632153.1, WP_013632421.1, WP_013634253.1, WP_013634245.1, WP_013632062.1, WP_013633846.1, WP_013632990.1, WP_013632092.1, WP_013631998.1, WP_013631220.1, WP_013633636.1, WP_013633377.1, WP_013633349.1, WP_013633567.1, WP_013634856.1, WP_013631219.1, WP_041537315.1, WP_013631223.1, WP_013631221.1, WP_013631224.1, WP_013633486.1, WP_013631334.1, WP_013633115.1, WP_013634853.1, WP_013633874.1, WP_013633821.1